Organism: Devosia lucknowensis. Proteins placed by automatic annotation (unreviewed entries).

Member: 4-hydroxybenzoate polyprenyltransferase (EC 2.5.1.39). Genes: ubiA (SAMN06295905_0247, A0A1Y6EHC6)
  all-trans-octaprenyl diphosphate + 4-hydroxybenzoate = 4-hydroxy-3-(all-trans-octaprenyl)benzoate + diphosphate [RHEA:27782]
Member: 2-methoxy-6-polyprenyl-1,4-benzoquinol methylase (EC 2.1.1.201); demethylmenaquinone methyltransferase (EC 2.1.1.163). Genes: ubiE (SAMN06295905_3033, A0A1Y6G8T5)
  a 2-methoxy-6-(all-trans-polyprenyl)benzene-1,4-diol + S-adenosyl-L-methionine = a 5-methoxy-2-methyl-3-(all-trans-polyprenyl)benzene-1,4-diol + S-adenosyl-L-homocysteine + H(+) [RHEA:28286]
  a 2-demethylmenaquinol + S-adenosyl-L-methionine = a menaquinol + S-adenosyl-L-homocysteine + H(+) [RHEA:42640]
Member: 3-demethylubiquinol 3-O-methyltransferase (EC 2.1.1.64); 2-polyprenyl-6-hydroxyphenol methylase (EC 2.1.1.222). Genes: ubiG (SAMN06295905_3653, A0A1Y6GE48)
  a 3-demethylubiquinol + S-adenosyl-L-methionine = a ubiquinol + S-adenosyl-L-homocysteine + H(+) [RHEA:44380]
  a 3-(all-trans-polyprenyl)benzene-1,2-diol + S-adenosyl-L-methionine = a 2-methoxy-6-(all-trans-polyprenyl)phenol + S-adenosyl-L-homocysteine + H(+) [RHEA:31411]
Other members. Genes: SAMN06295905_1188 (A0A1Y6EWG9), SAMN06295905_3034 (A0A1Y6G7L4), SAMN06295905_3076 (A0A1Y6G7Q3)

Pathway: ubiquinone biosynthesis (cofactor biosynthesis) in Devosia lucknowensis.
